Phosphatidylethanolamine biosynthesis in Botrytis hyacinthi

Class: Phospholipid metabolism. Proteins placed by automatic annotation (unreviewed entries).

Sub-pathway: phosphatidylethanolamine from CDP-diacylglycerol
Step 1 of 2: CDP-diacylglycerol--serine O-phosphatidyltransferase (EC 2.7.8.8). Genes: BHYA_0016g00170 (A0A4Z1H0S6)
  a CDP-1,2-diacyl-sn-glycerol + L-serine = a 1,2-diacyl-sn-glycero-3-phospho-L-serine + CMP + H(+) [RHEA:16913]
Step 2 of 2: phosphatidylserine decarboxylase (EC 4.1.1.65). Genes: PSD2 (BHYA_0264g00170, A0A4Z1G843), PSD1 (BHYA_0031g00220, A0A4Z1H0S0)
  a 1,2-diacyl-sn-glycero-3-phospho-L-serine + H(+) = a 1,2-diacyl-sn-glycero-3-phosphoethanolamine + CO2 [RHEA:20828]

Not placed at a step:
Other members. Genes: BHYA_0182g00080 (A0A4Z1GJY2)
